GDP-L-fucose biosynthesis I (from GDP-D-mannose)

Organism: Trifolium pratense
Source: RedcloverCyc enzyme list, placed on PMN pathways by enzyme name (computationally predicted pathway/genome database)

Identifier: PWY-66
Synonyms: GDP-L-fucose biosynthesis I (de novo synthesis)
Pathway class: GDP-sugar Biosynthesis
Linked pathways: GDP-α-D-mannose -> GDP-mannose biosynthesis; GDP-α-D-mannose -> GDP-mannose biosynthesis
Evidence in the reference record: experimental

Summary (from the reference record of this pathway):
General Information: L-Fucose is an important monosaccharide found in a diverse array of organisms. It is a carbohydrate component of bacterial lipopolysaccharides, mammalian and plant glycoproteins (such as the human antigenic glycoproteins or glycolipids of erythrocyte membranes) and various plant cell wall polysaccharides. It is found in xyloglucans and rhamnogalacturonans I and II. Fucosylation is performed by fucosyltransferases which require the activated form GDP-L-fucose (GDP-Fuc) as the donor substrate. The formation of UDP-Fuc occurs via two routes: a) a de novo synthesis route from GDP-D-mannose (this pathway), and b) a salvage pathway leading to the formation of UDP-Fuc from free L-fucose (GDP-L-fucose biosynthesis II (from L-fucose)). Key Notes on the Enzymes: The de novo synthesis of GDP-Fuc from GDP-D-mannose (GDP-Man) comprises three catalytic steps, a 4,6-dehydration, a 3,5-epimerization, and a 4-reduction. The first reaction step is catalyzed by GDP-D-mannose-4,6-dehydratase which involved the formation of the intermediate GDP-4-keto-6-deoxy-D-mannose. In Arabidopsis, the MUR1 encodes a protein which was shown to possess this catalytic activity. In Arabidopsis, E.coli and humans, the second and third reactions steps have been shown to be catalyzed by a single bifunctional polypeptide: GDP-4-keto-6-deoxymannose-3,5-epimerase-4-reductase [PMID 12881408, 9525924, 8910301]. The coexpression of Arabidopsis thaliana MUR1 and GER1 (encoding for GDP-4-keto-6-deoxymannose-3,5-epimerase-4-reductase) genes in yeast cells led to the production of GDP-Fuc from GDP-Man [PMID 12881408].

Reactions in order:
1. GDP-α-D-mannose => GDP-4-dehydro-α-D-rhamnose + H2O (EC 4.2.1.47; GDPMANDEHYDRA-RXN)
   enzyme: GDP-mannose 4,6-dehydratase, encoded by TP57577_TGAC_V2_GENE2410
2. GDP-4-dehydro-α-D-rhamnose => GDP-4-dehydro-6-deoxy-β-L-galactose (EC 5; FCLEPIM-RXN)
   enzyme: GDP-L-fucose synthase, encoded by TP57577_TGAC_V2_GENE18676
3. GDP-4-dehydro-6-deoxy-β-L-galactose + NADPH + H+ => GDP-β-L-fucose + NADP+ (EC 1; FCLREDUCT-RXN)
   enzyme: GDP-L-fucose synthase, encoded by TP57577_TGAC_V2_GENE18676

Genes (2): TP57577_TGAC_V2_GENE2410, TP57577_TGAC_V2_GENE18676
